Methane metabolism in Bacillus halotolerans RRC 101
Subsystem of AGORA2 Bacillus halotolerans RRC 101, a genome-scale metabolic model of Bacillus halotolerans RRC 101, version 2.01. It holds 6 reactions and 11 genes.

reaction | equation | compartment | EC | gene rule | PMID
D-arabino-3-Hexulose 6-phosphate formaldehyde-lyase | formaldehyde + D-ribulose 5-phosphate(2-) ⇌ D-arabino-6-Phospho-hex-3-ulose | cytosol | 4.1.2.43 | L236_RS0100975 | -
6-phospho-3-hexuloisomerase | D-arabino-6-Phospho-hex-3-ulose ⇌ D-Fructose 6-phosphate | cytosol | 5.3.1.27 | L236_RS0100970 or (WP_024120368.1 or L236_RS0109775 or WP_024121671.1 or WP_024120151.1) | -
alpha,beta-Dihydroxyethyl-TPP:formaldehyde glycolaldehydetransferase | alpha,beta-Dihydroxyethyl-ThDP + formaldehyde ⇌ glycerone + H+ + Thiamine diphosphate | cytosol | - | WP_024122007.1 | -
D-Xylulose-5-phosphate:formaldehyde glycolaldehydetransferase | formaldehyde + D-xylulose 5-phosphate(2-) ⇌ glycerone + Glyceraldehyde 3-phosphate | cytosol | - | WP_024122007.1 | -
(2R)-O-phospho-3-sulfolactate sulfo-lyase | (2R)-O-phospho-3-sulfolactic acid ⇌ H+ + Phosphoenolpyruvate + Sulfite | cytosol | 4.4.1.19 | L236_RS0105100 or WP_024120872.1 | -
S-(hydroxymethyl)glutathione:NADP+ oxidoreductase | S-(hydroxymethyl)glutathione(1-) + NADP+ ⇌ S-formylglutathionate(1-) + H+ + NADPH | cytosol | 1.1.1.284 | WP_024120669.1 or L236_RS0120555 | -

Genes: L236_RS0100970, WP_024120368.1, L236_RS0109775, WP_024121671.1, WP_024120151.1, L236_RS0100975, WP_024122007.1, L236_RS0105100, WP_024120872.1, WP_024120669.1, L236_RS0120555